A KEGG organism pathway
Organism: Nannocystis punicea (Prokaryotes > Bacteria > Myxococcota > Nannocystis)
The steps and any description are KEGG's general ones. This genome's genes are matched to them by orthology.

Reactions
- Glutarate => Glutaryl-CoA. Glutarate + Succinyl-CoA <=> Glutaryl-CoA + Succinate (R13035, EC 2.8.3.-). Catalysed by glutaryl-CoA transferase: O0S08_43710.
- Glutaryl-CoA => Crotonoyl-CoA. Glutaryl-CoA + Electron-transferring flavoprotein <=> Crotonoyl-CoA + Reduced electron-transferring flavoprotein + CO2 (R02488, EC 1.3.8.6). Catalysed by glutaryl-CoA dehydrogenase: O0S08_09025.
- Crotonoyl-CoA => (S)-3-Hydroxybutanoyl-CoA. (S)-3-Hydroxybutanoyl-CoA <=> Crotonoyl-CoA + H2O (R03026, EC 4.2.1.17). Catalysed by 3-hydroxyacyl-CoA dehydrogenase / enoyl-CoA hydratase / 3-hydroxybutyryl-CoA epimerase: O0S08_03770, O0S08_19475.
- (S)-3-Hydroxybutanoyl-CoA <=> Acetoacetyl-CoA. (S)-3-Hydroxybutanoyl-CoA + NAD+ <=> Acetoacetyl-CoA + NADH + H+ (R01975, EC 1.1.1.35). Catalysed by 3-hydroxyacyl-CoA dehydrogenase / enoyl-CoA hydratase / 3-hydroxybutyryl-CoA epimerase: O0S08_03770, O0S08_19475.
- Acetoacetyl-CoA => Acetyl-CoA. 2 Acetyl-CoA <=> CoA + Acetoacetyl-CoA (R00238, EC 2.3.1.9). Catalysed by acetyl-CoA C-acetyltransferase: O0S08_03765, O0S08_03945, O0S08_16505.
- [Dihydrolipoyllysine-residue succinyltransferase] S-glutaryldihydrolipoyllysine => Glutaryl-CoA. Glutaryl-CoA + Enzyme N6-(dihydrolipoyl)lysine <=> CoA + [Dihydrolipoyllysine-residue succinyltransferase] S-glutaryldihydrolipoyllysine (R02571, EC 2.3.1.61). Catalysed by 2-oxoglutarate dehydrogenase E2 component (dihydrolipoamide succinyltransferase): odhB (O0S08_09105).
- Enzyme N6-(dihydrolipoyl)lysine => Enzyme N6-(lipoyl)lysine. Enzyme N6-(dihydrolipoyl)lysine + NAD+ <=> Enzyme N6-(lipoyl)lysine + NADH + H+ (R07618, EC 1.8.1.4). Catalysed by dihydrolipoyl dehydrogenase: lpdA (O0S08_09100), O0S08_44160, lpdA (O0S08_48595).
- L-Lysine <=> (3S)-3,6-Diaminohexanoate (R00461, EC 5.4.3.2). Catalysed by lysine 2,3-aminomutase: O0S08_21765, O0S08_41655.

Compounds on the reference map, across all species
Acetyl-CoA; 2-Oxoglutarate; Glycine; Succinate; L-Lysine; Thiamin diphosphate; Butanoyl-CoA; Acetoacetate; 2-Oxoadipate; Acetoacetyl-CoA; L-Pipecolate; 5-Aminopentanoate; N6-(L-1,3-Dicarboxypropyl)-L-lysine; (S)-2,3,4,5-Tetrahydropyridine-2-carboxylate; Carnitine; Glutarate; Glutaryl-CoA; D-Lysine; Crotonoyl-CoA; L-2-Aminoadipate; 5-Aminopentanamide; (R)-2-Hydroxyglutarate; (3S)-3,6-Diaminohexanoate; (S)-3-Hydroxybutanoyl-CoA; 4-Trimethylammoniobutanal; 4-Trimethylammoniobutanoate; (3S,5S)-3,5-Diaminohexanoate; Procollagen 5-hydroxy-L-lysine; (3S)-3-Hydroxy-N6,N6,N6-trimethyl-L-lysine; Cadaverine; Protein lysine; N6-Acetyl-L-lysine; 5-Acetamidopentanoate; (S)-2-Hydroxyglutarate; 6-Amino-2-oxohexanoate; 5-Oxopentanoate; 5-Phosphooxy-L-lysine; (S)-5-Amino-3-oxohexanoic acid; N6,N6,N6-Trimethyl-L-lysine; D-Lysopine; L-2-Aminoadipate 6-semialdehyde; Delta1-Piperideine-2-carboxylate; 5-(D-Galactosyloxy)-L-lysine-procollagen; (2R,5S)-2,5-Diaminohexanoate; L-3-Aminobutyryl-CoA; Protein N6-methyl-L-lysine; Protein N6,N6-dimethyl-L-lysine; Protein N6,N6,N6-trimethyl-L-lysine; 6-Acetamido-2-oxohexanoate; 2-Amino-5-oxohexanoate; [Dihydrolipoyllysine-residue succinyltransferase] S-glutaryldihydrolipoyllysine; 5-Aminopentanal; Enzyme N6-(lipoyl)lysine; Enzyme N6-(dihydrolipoyl)lysine; L-Hydroxylysine; 4-Carboxy-1-hydroxybutyryl-ThPP

The pathway described above: Lysine degradation - Nannocystis punicea
KEGG pathway nann00310
Class: Metabolism > Amino acid metabolism

Related pathways
- Citrate cycle (TCA cycle); Lysine biosynthesis; Penicillin and cephalosporin biosynthesis; Biotin metabolism
